Lipoprotein biosynthesis (diacylglyceryl transfer) in Paludibacterium purpuratum

Class: Protein modification. Proteins placed by automatic annotation (unreviewed entries).

Member: phosphatidylglycerol--prolipoprotein diacylglyceryl transferase (EC 2.5.1.145). Genes: lgt (DFP86_109155, A0A4R7B2E4)
  L-cysteinyl-[prolipoprotein] + a 1,2-diacyl-sn-glycero-3-phospho-(1'-sn-glycerol) = an S-1,2-diacyl-sn-glyceryl-L-cysteinyl-[prolipoprotein] + sn-glycerol 1-phosphate + H(+) [RHEA:56712]
